# Other glycan degradation - Marvinbryantia formatexigens
KEGG pathway mfor00511
Organism: Marvinbryantia formatexigens (Prokaryotes > Bacteria > Clostridia > Marvinbryantia)
The steps and any description are KEGG's general ones. This genome's genes are matched to them by orthology.
Only part of this genome's gene assignments is listed here.
Class: Metabolism > Glycan biosynthesis and metabolism

Genes
  NQ534_10810: DUF4981 domain-containing protein [K01190; EC 3.2.1.23]
  NQ534_09465: alpha-mannosidase [K01191; EC 3.2.1.24]
  NQ534_18000: alpha-mannosidase [K01191; EC 3.2.1.24]
